EMBL GEMs Rhodococcus fascians A44A A44a: Glycine and Serine Metabolism
Organism: Rhodococcus fascians A44A A44a
10 reactions and 13 genes.
The model file names no subsystems; reactions are grouped by the subsystem or pathway that their identifiers have in BiGG, VMH, KEGG or MetaCyc, so a group may be only a fragment of its pathway.

reaction | equation | compartment | EC | gene rule | PMID
DSERDHr: D-serine dehydrogenase | NADP+ + D-Serine <-> 2-Aminomalonate semialdehyde + H+ + NADPH | cytosol | - | WP_020112540.1 | -
LSERDHr: L-serine dehydrogenase | NADP+ + L-Serine <-> 2-Aminomalonate semialdehyde + H+ + NADPH | cytosol | 1.1.1.276 | WP_020112540.1 | -
GLYCK2: Glycerate kinase | ATP + (R)-Glycerate -> D-Glycerate 2-phosphate + ADP + H+ | cytosol | 2.7.1.31 | WP_033188091.1 | -
PGCD: Phosphoglycerate dehydrogenase | 3-Phospho-D-glycerate + NAD+ -> 3-Phosphohydroxypyruvate + H+ + NADH | cytosol | 1.1.1.95 | WP_033190313.1 or WP_037142620.1 or WP_037163635.1 | -
PSERT: Phosphoserine transaminase | 3-Phosphohydroxypyruvate + L-Glutamate -> 2-Oxoglutarate + O-Phospho-L-serine | cytosol | 2.6.1.52 | WP_019664365.1 | -
PSP_L: Phosphoserine phosphatase (L-serine) | H2O + O-Phospho-L-serine -> Phosphate + L-Serine | cytosol | 3.1.3.3 | WP_019666508.1 or WP_020110361.1 | -
GHMT2r: Glycine hydroxymethyltransferase, reversible | L-Serine + 5,6,7,8-Tetrahydrofolate <-> Glycine + H2O + 5,10-Methylenetetrahydrofolate | cytosol | 2.1.2.1 | WP_019665471.1 or WP_019667275.1 | -
GLYAT: Glycine C-acetyltransferase | Acetyl-CoA + Glycine <-> L-2-Amino-3-oxobutanoate + CoA | cytosol | 2.3.1.37 | WP_037182735.1 | -
SERD_L: L-serine deaminase | L-Serine -> Ammonium + Pyruvate | cytosol | 4.3.1.19 | WP_037182682.1 | -
THRD: L-threonine dehydrogenase | NAD+ + L-Threonine -> L-2-Amino-3-oxobutanoate + H+ + NADH | cytosol | 1.1.1.103 | WP_033189390.1 | -